# Polyketide sugar unit biosynthesis - Duncaniella dubosii
KEGG pathway ddb00523
Organism: Duncaniella dubosii (Prokaryotes > Bacteria > Bacteroidota > Duncaniella)
The steps and any description are KEGG's general ones. This genome's genes are matched to them by orthology.
Class: Metabolism > Metabolism of terpenoids and polyketides

## dTDP-L-Rha biosynthesis, Glc-1P => dTDP-L-Rha (module M00793, complete in this genome)
1) D-Glucose 1-phosphate => dTDP-glucose. dTTP + D-Glucose 1-phosphate <=> Diphosphate + dTDP-glucose (R02328, EC 2.7.7.24). Catalysed by glucose-1-phosphate thymidylyltransferase: rfbA (E7747_01200), E7747_01225.
2) dTDP-glucose => dTDP-4-oxo-6-deoxy-D-glucose. dTDP-glucose <=> dTDP-4-oxo-6-deoxy-D-glucose + H2O (R06513, EC 4.2.1.46). Catalysed by dTDP-glucose 4,6-dehydratase: rfbB (E7747_00785), E7747_01215.
3) dTDP-4-oxo-6-deoxy-D-glucose <=> dTDP-4-dehydro-beta-L-rhamnose (R06514, EC 5.1.3.13). Catalysed by dTDP-4-dehydrorhamnose 3,5-epimerase: rfbC (E7747_00770), rfbC (E7747_01205).
4) dTDP-4-dehydro-beta-L-rhamnose => dTDP-L-rhamnose. dTDP-L-rhamnose + NADP+ <=> dTDP-4-dehydro-beta-L-rhamnose + NADPH + H+ (R02777, EC 1.1.1.133). Catalysed by dTDP-4-dehydrorhamnose reductase: rfbD (E7747_00780), rfbD (E7747_01210).

## Modules complete in this genome
- dTDP-L-Rha biosynthesis, Glc-1P => dTDP-L-Rha (M00793)
